Pathway: Glycerophospholipid metabolism - Peptostreptococcus equinus
KEGG pathway peb00564
Organism: Peptostreptococcus equinus (Prokaryotes > Bacteria > Clostridia > Peptostreptococcus)
Genes are placed on KEGG's reference pathway by orthology. The organism may not use every step.
Class: Metabolism > Lipid metabolism

Reactions:
- Phosphatidate => CDP-diacylglycerol. CTP + Phosphatidate <=> Diphosphate + CDP-diacylglycerol (R01799, EC 2.7.7.41). Catalysed by phosphatidate cytidylyltransferase: O0R46_04345.
- 1,2-Diacyl-sn-glycerol => Phosphatidate. ATP + 1,2-Diacyl-sn-glycerol <=> ADP + Phosphatidate (R02240, EC 2.7.1.107). Catalysed by diacylglycerol kinase (ATP): O0R46_06095.
- sn-Glycerol 3-phosphate <=> Glycerone phosphate. sn-Glycerol 3-phosphate + NAD+ <=> Glycerone phosphate + NADH + H+ (R00842, EC 1.1.1.94). Catalysed by glycerol-3-phosphate dehydrogenase (NAD(P)+): O0R46_03955.
- 1-Acyl-sn-glycerol 3-phosphate => Phosphatidate. Phosphatidate + CoA <=> 1-Acyl-sn-glycerol 3-phosphate + Acyl-CoA (R02241, EC 2.3.1.51). Catalysed by 1-acyl-sn-glycerol-3-phosphate acyltransferase: O0R46_04490.
- sn-Glycerol 3-phosphate <=> Glycerone phosphate. sn-Glycerol 3-phosphate + NADP+ <=> Glycerone phosphate + NADPH + H+ (R00844, EC 1.1.1.94). Catalysed by glycerol-3-phosphate dehydrogenase (NAD(P)+): O0R46_03955.
- sn-Glycerol 3-phosphate <=> Glycerone phosphate. sn-Glycerol 3-phosphate + FAD <=> Glycerone phosphate + FADH2 (R00848, EC 1.1.5.3). Catalysed by glycerol-3-phosphate dehydrogenase: O0R46_01015.
- sn-Glycerol 3-phosphate => 1-Acyl-sn-glycerol 3-phosphate. Acyl phosphate + sn-Glycerol 3-phosphate <=> 1-Acyl-sn-glycerol 3-phosphate + Orthophosphate (R12241, EC 2.3.1.275). Catalysed by acyl phosphate:glycerol-3-phosphate acyltransferase: plsY (O0R46_03950).
- CDP-diacylglycerol => Phosphatidylglycerophosphate. CDP-diacylglycerol + sn-Glycerol 3-phosphate <=> CMP + Phosphatidylglycerophosphate (R01801, EC 2.7.8.5). Catalysed by CDP-diacylglycerol---glycerol-3-phosphate 3-phosphatidyltransferase: pgsA (O0R46_04180).
- Phosphatidylglycerol => Cardiolipin. 2 Phosphatidylglycerol <=> Cardiolipin + Glycerol (R07390, EC 2.7.8.-). Catalysed by cardiolipin synthase A/B: cls (O0R46_08370).
